Organism: Gigaspora margarita. Proteins placed by automatic annotation (unreviewed entries).

Sub-pathway: (S)-dihydroorotate from bicarbonate
Step 2 of 3: aspartate carbamoyltransferase (EC 2.1.3.2); carbamoyl-phosphate synthase (glutamine-hydrolyzing) (EC 6.3.5.5); carbamoyl-phosphate synthase (ammonia) (EC 6.3.4.16); glutaminase (EC 3.5.1.2). Genes: F8M41_020040 (A0A8H4AJ46)
  carbamoyl phosphate + L-aspartate = N-carbamoyl-L-aspartate + phosphate + H(+) [RHEA:20013]
  hydrogencarbonate + L-glutamine + 2 ATP + H2O = carbamoyl phosphate + L-glutamate + 2 ADP + phosphate + 2 H(+) [RHEA:18633]
  hydrogencarbonate + NH4(+) + 2 ATP = carbamoyl phosphate + 2 ADP + phosphate + 2 H(+) [RHEA:18029]
  L-glutamine + H2O = L-glutamate + NH4(+) [RHEA:15889]

Sub-pathway: orotate from (S)-dihydroorotate (quinone route)
Step 1 of 1: dihydroorotate dehydrogenase (quinone) (EC 1.3.5.2). Genes: F8M41_007560 (A0A8H3X654)
  (S)-dihydroorotate + a quinone = orotate + a quinol [RHEA:30187]

Sub-pathway: UMP from orotate
Step 2 of 2: orotidine-5'-phosphate decarboxylase (EC 4.1.1.23). Genes: F8M41_021843 (A0A8H4AG60)
  orotidine 5'-phosphate + H(+) = UMP + CO2 [RHEA:11596]

Not placed at a step:
Other members. Genes: F8M41_013586 (A0A8H3WWV8), F8M41_021428 (A0A8H4AGS0)

Pathway: UMP biosynthesis via de novo pathway (pyrimidine metabolism) in Gigaspora margarita.
